# Protein biosynthesis > ribosome biogenesis > small ribosomal subunit (SSU) > SSU proteome > component RPS13

Organism: Triticum turgidum
Source: MapMan bin assignment (PLAZA 5.0)

Genes assigned to this bin (4):
TRITD2Av1G063080, TRITD2Bv1G079370, TRITD7Av1G166270, TRITD7Bv1G123690

Identifier: 17.1.3.1.14
Parent bin: Protein biosynthesis > ribosome biogenesis > small ribosomal subunit (SSU) > SSU proteome
